# translation initiation pathway

Organism: Rattus rattus
Source: Rat Genome Database Pathway Ontology annotations
Evidence codes: ISO sequence orthology

Translation initiation is the first, the rate-limiting and the most regulated step of translation. It involves the formation of a scanning- competent small ribosomal subunit. Upon finding the initiation codon, scanning is stopped, the large 60S subunit joins, and an elongation-competent 80S ribosome is formed.

Genes annotated directly (33):
- Eif4e (eukaryotic translation initiation factor 4E): ISO PMID:24499181
- Eif4a1 (eukaryotic translation initiation factor 4A1): ISO PMID:21427765
- Eif2s3 (eukaryotic translation initiation factor 2 subunit gamma): ISO PMID:22815232
- Eif5 (eukaryotic translation initiation factor 5): ISO PMID:8464924
- Eif2b1 (eukaryotic translation initiation factor 2B subunit alpha): ISO PMID:22815232
- Eif3e (eukaryotic translation initiation factor 3 subunit E): ISO PMID:24499181
- Eif4h (eukaryotic translation initiation factor 4H): ISO PMID:21427765
- Eif3a (eukaryotic translation initiation factor 3 subunit A): ISO PMID:24499181
- Dhx29 (DExH-box helicase 29): ISO PMID:21427765
- Eif1ax (eukaryotic translation initiation factor 1A X-linked): ISO PMID:24499181
- Eif3g (eukaryotic translation initiation factor 3 subunit G): ISO PMID:24499181
- Eif2b3 (eukaryotic translation initiation factor 2B subunit gamma): ISO PMID:22815232
- Eif1 (eukaryotic translation initiation factor 1): ISO PMID:24499181
- Eif2b5 (eukaryotic translation initiation factor 2B subunit epsilon): ISO PMID:22815232
- Eif4g2 (eukaryotic translation initiation factor 4 gamma 2): ISO PMID:22815232
- Pabpc1 (poly(A) binding protein cytoplasmic 1): ISO PMID:22815232
- Eif3b (eukaryotic translation initiation factor 3 subunit B): ISO PMID:24499181
- Eif3k (eukaryotic translation initiation factor 3 subunit K): ISO PMID:24499181
- Eif4a2 (eukaryotic translation initiation factor 4A2): ISO PMID:21427765
- Eif2s2 (eukaryotic translation initiation factor 2 subunit beta): ISO PMID:22815232
- Eif3i (eukaryotic translation initiation factor 3 subunit I): ISO PMID:24499181
- Eif3j (eukaryotic translation initiation factor 3 subunit J): ISO PMID:24499181
- Eif2b2 (eukaryotic translation initiation factor 2B subunit beta): ISO PMID:22815232
- Eif3m (eukaryotic translation initiation factor 3 subunit M): ISO PMID:24499181
- Eif2b4 (eukaryotic translation initiation factor 2B subunit delta): ISO PMID:22815232
- Eif3f (eukaryotic translation initiation factor 3 subunit F): ISO PMID:24499181
- Eif5b (eukaryotic translation initiation factor 5B): ISO PMID:24499181
- Eif4g1 (eukaryotic translation initiation factor 4 gamma 1): ISO PMID:22815232
- Eif3d (eukaryotic translation initiation factor 3 subunit D): ISO PMID:24499181
- Eif3h (eukaryotic translation initiation factor 3 subunit H): ISO PMID:24499181
- Eif4b (eukaryotic translation initiation factor 4B): ISO PMID:21427765
- Eif3l (eukaryotic translation initiation factor 3 subunit L): ISO PMID:24499181
- Eif2s1 (eukaryotic translation initiation factor 2 subunit alpha): ISO PMID:22815232

Identifier: PW:0000580
Parent terms: part of translation pathway
